Receptor: CDH2
Organism: Ovis aries

Ligands in cell-cell communication lists:
1. CDH2: listed by ConnectomeDB2025; inferred from the human pair; PMID 12095980
2. CDH4: listed by ConnectomeDB2025; inferred from the human pair; PMID 10662782
3. ENSOARG00020007411: listed by ConnectomeDB2025; inferred from the human pair; PMID 16461340, 19855082